Glycerol degradation via glycerol kinase pathway in Jaminaea rosea

Class: Polyol metabolism. Proteins placed by automatic annotation (unreviewed entries).

Other members. Genes: BDZ90DRAFT_231305 (A0A316UYT9)
